Organism: Gossypium hirsutum
Source: MapMan bin assignment (PLAZA 5.0)

Genes assigned to this bin (2):
- Gohir.A04G137200
- Gohir.D04G180400

MapMan bin: RNA processing > messenger ribonucleoparticle (mRNP) export > mRNP remodeling > LOS4 helicase-regulatory factor (GLE1)
Identifier: 16.10.3.2
Parent bin: RNA processing > messenger ribonucleoparticle (mRNP) export > mRNP remodeling
